Methionine biosynthesis in Fischerella NIES-3754

Genome GCF_001548455.1 (Cyanobacteriota); 4 of 10 orthologous groups present.

- ThrA, Homoserine dehydrogenase (COG0460; EC 1.1.1.3): FIS3754_RS21495 (WP_178379444.1, 444 aa)
- MetH1, Methionine synthase I (cobalamin-dependent), methyltransferase domain (COG0646; EC 2.1.1.13): FIS3754_RS12345 (WP_062247115.1, 1177 aa)
- MetH2, Methionine synthase I, cobalamin-binding domain (COG1410; EC 2.1.1.13): FIS3754_RS12345 (WP_062247115.1, 1177 aa)
- MetK, S-adenosylmethionine synthetase (COG0192; EC 2.5.1.6): FIS3754_RS00840 (WP_062242961.1, 400 aa), FIS3754_RS21510 (WP_062249682.1, 420 aa)
Not found in this genome: MetA (COG1897), MetC (COG0626), MET2 (COG2021), MET17 (COG2873), MetE (COG0620), MetK2 (COG1812)
